beta-Alanine metabolism - Magnetococcus marinus
KEGG pathway mgm00410
Organism: Magnetococcus marinus (Prokaryotes > Bacteria > other Pseudomonadota > Magnetococcus)
Derived from the reference map by orthology, which does not show that the pathway is active here.
Class: Metabolism > Metabolism of other amino acids

## Reactions
  Propenoyl-CoA <=> 3-Hydroxypropionyl-CoA. 3-Hydroxypropionyl-CoA <=> Propenoyl-CoA + H2O (R03045, EC 4.2.1.17). Catalysed by 3-hydroxyacyl-CoA dehydrogenase / enoyl-CoA hydratase / 3-hydroxybutyryl-CoA epimerase: Mmc1_3556.
  beta-Alanine => Pantothenate. ATP + (R)-Pantoate + beta-Alanine <=> AMP + Diphosphate + Pantothenate (R02473, EC 6.3.2.1). Catalysed by pantoate--beta-alanine ligase: Mmc1_0039.
